Exchange and demand reactions in Desulfotomaculum alcoholivorax DSM 16058
Subsystem of EMBL GEMs Desulfotomaculum alcoholivorax DSM 16058, a genome-scale metabolic model of Desulfotomaculum alcoholivorax DSM 16058. It holds 128 reactions.

Boundary reactions, extracellular space, both ways: (S)-Propane-1,2-diol; H2O; Meso-2,6-Diaminoheptanedioate; H+; 2-Phosphoglycolate; L-Leucine; 3-Methylbutanoic acid; L-alanine-D-glutamate-meso-2,6-diaminoheptanedioate; 4-Aminobenzoate; L-Alanine; Chloride; L-alanine-D-glutamate-meso-2,6-diaminoheptanedioate-D-alanine; L Arabinitol; Acetaldehyde; Acetate; Choline; Phosphate; R Acetoin; Adenosine; Inosine; Ammonium; Adenine; L-Malate; D-Alanyl-D-alanine; L-Cysteine; D-Alanine; Glycine; L-Threonine; L-Arginine; Allantoin; Cys-Gly; Maltose; N-Acetyl-D-glucosamine(anhydrous)N-Acetylmuramic acid; Fe3+; L-Lysine; Ornithine; Arsenite; Arsenate; Potassium; Methanol; Butyrate (n-C4:0); Calcium; 1,5-Diaminopentane; Citrate; Magnesium; Mn2+; Co2+; Zinc; Succinate; Formate; Oxalate; CO2; Cytosine; Cu2+; Cu+; O2; L-Glutamate; Deoxyadenosine; Decanoate (n-C10:0); 2-Dehydro-3-deoxy-D-gluconate; D-Serine; Ethanol; H2; Fe2+; Sn-Glycero-3-phosphoethanolamine; Glycerophosphoglycerol; Galactitol; D-Glucuronate; Glycerol 3-phosphate; Glycine betaine; Glycerol; Guanosine; Guanine; Hydrogen sulfide; L-Histidine; 4-Hydroxyphenylacetate; Hypoxanthine; Hexanoate (n-C6:0); Indole 3 acetaldehyde; L-Isoleucine; L-Lactate; D-Mannose 6-phosphate; Two linked disacharide pentapeptide murein units (uncrosslinked, middle of chain); Two disacharide linked murein units, pentapeptide crosslinked tetrapeptide (A2pm->D-ala) (middle of chain); Two disacharide linked murein units, pentapeptide corsslinked tripeptide (A2pm->A2pm) (middle of chain); Three linked disacharide pentapeptide murein units (uncrosslinked, middle of chain); Three disacharide linked murein units (pentapeptide crosslinked tetrapeptide (A2pm->D-ala) tetrapeptide corsslinked tetrapeptide (A2pm->D-ala)) (middle of chain); Two disacharide linked murein units, tetrapeptide corsslinked tetrapeptide (A2pm->D-ala) (middle of chain); Three disacharide linked murein units (tetrapeptide crosslinked tetrapeptide (A2pm->D-ala) & tetrapeptide corsslinked tetrapeptide (A2pm->D-ala)) (middle of chain); Two linked disacharide pentapeptide and tetrapeptide murein units (uncrosslinked, middle of chain); Two linked disacharide tetrapeptide murein units (uncrosslinked, middle of chain); Two linked disacharide tetrapeptide and tripeptide murein units (uncrosslinked, middle of chain); Two linked disacharide pentapeptide and tripeptide murein units (uncrosslinked, middle of chain); Melibiose; Molybdate; Undecaprenyl-diphospho-N-acetylmuramoyl-(N-acetylglucosamine)-L-ala-D-glu-meso-2,6-diaminopimeloyl-D-ala-D-ala; Undecaprenyl diphosphate; Nitrite; Nitrate; Nitric oxide; Undecaprenyl diphosphate galactose-rhamnose-mannose-abequose-acetyl; Octanoate (n-C8:0); Phenylacetic acid; Propionate (n-C3:0); 1-Propanol; L-Prolinylglycine; Putrescine; Pyruvate; Sulfate; L-Valine; Raffinose; Spermidine; Urea; D-Ribose; Sulfur; Sucrose; Thiamin; Toluene; Tetradecenoate (n-C14:1); Undecaprenyl phosphate; Uracil; Xanthine; Xanthosine.

Boundary reactions, cytosol, leaves the system: 4-Hydroxy-benzyl alcohol; 5'-deoxyribose; Bis-molybdopterin guanine dinucleotide; Heme O; Siroheme.